# RNA biosynthesis > transcriptional regulation > transcription factor (TIFY)

Organism: Fragaria vesca
Source: MapMan bin assignment (PLAZA 5.0)

Genes assigned to this bin (11):
FvH4_1g09070 FvH4_1g09690 FvH4_2g30050 FvH4_3g05360 FvH4_3g05370 FvH4_4g23000 FvH4_4g33850 FvH4_5g11290 FvH4_5g17550 FvH4_6g35140 FvH4_6g39780

Identifier: 15.5.43
Parent bin: RNA biosynthesis > transcriptional regulation
